2-deoxy-D-ribose 1-phosphate degradation in Amphibalanus amphitrite

Class: Carbohydrate degradation. Proteins placed by automatic annotation (unreviewed entries).

Sub-pathway: D-glyceraldehyde 3-phosphate and acetaldehyde from 2-deoxy-alpha-D-ribose 1-phosphate
Step 2 of 2: deoxyribose-phosphate aldolase (EC 4.1.2.4). Genes: DERA (FJT64_005540, A0A6A4VQW9)
  2-deoxy-D-ribose 5-phosphate = D-glyceraldehyde 3-phosphate + acetaldehyde [RHEA:12821]
